Non-homologous end-joining - Phreatobacter cathodiphilus
KEGG pathway phr03450
Organism: Phreatobacter cathodiphilus (Prokaryotes > Bacteria > Alphaproteobacteria > Phreatobacter)
Genes are placed on KEGG's reference pathway by orthology. The organism may not use every step.
Class: Genetic Information Processing > Replication and repair

## Genes
- C6569_04945: Ku protein [K10979]
- C6569_04950: Ku protein [K10979]
- ligD (C6569_04930): DNA ligase D [K01971; EC 6.5.1.1]
